Chorismate biosynthesis in Saccharomonospora viridis DSM 43017

Class: Metabolic intermediate biosynthesis. Proteins placed by automatic annotation (unreviewed entries).

Sub-pathway: chorismate from D-erythrose 4-phosphate and phosphoenolpyruvate
Step 1 of 7: 3-deoxy-7-phosphoheptulonate synthase (EC 2.5.1.54). Genes: Svir_28010 (C7MVF3), Svir_24800 (C7MZA7)
  D-erythrose 4-phosphate + phosphoenolpyruvate + H2O = 7-phospho-2-dehydro-3-deoxy-D-arabino-heptonate + phosphate [RHEA:14717]
Step 2 of 7: 3-dehydroquinate synthase (EC 4.2.3.4). Genes: aroB (Svir_15460, C7MSI3)
  7-phospho-2-dehydro-3-deoxy-D-arabino-heptonate = 3-dehydroquinate + phosphate [RHEA:21968]
Step 3 of 7: 3-dehydroquinate dehydratase (EC 4.2.1.10). Genes: aroQ (Svir_15470, C7MSI4)
  3-dehydroquinate = 3-dehydroshikimate + H2O [RHEA:21096]
Step 5 of 7: shikimate kinase (EC 2.7.1.71). Genes: aroK (Svir_15450, C7MSI2)
  shikimate + ATP = 3-phosphoshikimate + ADP + H(+) [RHEA:13121]
Step 6 of 7: 3-phosphoshikimate 1-carboxyvinyltransferase (EC 2.5.1.19). Genes: aroA (Svir_25430, C7N001)
  3-phosphoshikimate + phosphoenolpyruvate = 5-O-(1-carboxyvinyl)-3-phosphoshikimate + phosphate [RHEA:21256]
Step 7 of 7: chorismate synthase (EC 4.2.3.5). Genes: aroC (Svir_15440, C7MSI1)
  5-O-(1-carboxyvinyl)-3-phosphoshikimate = chorismate + phosphate [RHEA:21020]
